Organism: Flavobacterium aurantiibacter. Proteins placed by automatic annotation (unreviewed entries).

Sub-pathway: menaquinol from 1,4-dihydroxy-2-naphthoate
Step 1 of 2: 1,4-dihydroxy-2-naphthoate polyprenyltransferase (EC 2.5.1.74). Genes: menA (CHX27_02445, A0A256A3N8)
  an all-trans-polyprenyl diphosphate + 1,4-dihydroxy-2-naphthoate + H(+) = a 2-demethylmenaquinol + CO2 + diphosphate [RHEA:26478]
Step 2 of 2: demethylmenaquinone methyltransferase (EC 2.1.1.163). Genes: menG (CHX27_08980, A0A255ZS07)
  a 2-demethylmenaquinol + S-adenosyl-L-methionine = a menaquinol + S-adenosyl-L-homocysteine + H(+) [RHEA:42640]

Not placed at a step:
Member: 2-succinyl-5-enolpyruvyl-6-hydroxy-3-cyclohexene-1-carboxylic-acid synthase (EC 2.2.1.9). Genes: menD (CHX27_06055, A0A255ZVA0)
  isochorismate + 2-oxoglutarate + H(+) = 5-enolpyruvoyl-6-hydroxy-2-succinyl-cyclohex-3-ene-1-carboxylate + CO2 [RHEA:25593]
Member: 1,4-dihydroxy-2-naphthoyl-CoA synthase (EC 4.1.3.36). Genes: menB (CHX27_06065, A0A255ZVN2)
  2-succinylbenzoyl-CoA + H(+) = 1,4-dihydroxy-2-naphthoyl-CoA + H2O [RHEA:26562]

Pathway: menaquinone biosynthesis (quinol/quinone metabolism) in Flavobacterium aurantiibacter.
